Methanogenesis from methylamine in Methanimicrococcus blatticola

Class: One-carbon metabolism. Proteins placed by automatic annotation (unreviewed entries).

Member: [methylamine--corrinoid protein] Co-methyltransferase (EC 2.1.1.248). Genes: C7391_1420 (A0A484F494)
  Co(I)-[methylamine-specific corrinoid protein] + methylamine + H(+) = methyl-Co(III)-[methylamine-specific corrinoid protein] + NH4(+) [RHEA:26059]
